Organism: Rhodoblastus sphagnicola. Proteins placed by automatic annotation (unreviewed entries).

Sub-pathway: phosphatidylethanolamine from CDP-diacylglycerol
Step 2 of 2: phosphatidylserine decarboxylase (EC 4.1.1.65). Genes: psd (CCR94_09820, A0A2S6N9I9)
  a 1,2-diacyl-sn-glycero-3-phospho-L-serine + H(+) = a 1,2-diacyl-sn-glycero-3-phosphoethanolamine + CO2 [RHEA:20828]

Pathway: phosphatidylethanolamine biosynthesis (phospholipid metabolism) in Rhodoblastus sphagnicola.
